Nucleotide Metabolism in Paenibacillus larvae subsp larvae ATCC 9545
Subsystem of EMBL GEMs Paenibacillus larvae subsp larvae ATCC 9545, a genome-scale metabolic model of Paenibacillus larvae subsp larvae ATCC 9545. It holds 4 reactions and 4 genes.
The model file names no subsystems; reactions are grouped by the subsystem or pathway that their identifiers have in BiGG, VMH, KEGG or MetaCyc, so a group may be only a fragment of its pathway.

- AMP + Inorganic triphosphate <=> ADP + Diphosphate in the cytosol. Adenylate kinase (Inorganic triphosphate) (EC 2.7.4.3), encoded by WP_024095374.1.
- CMP + H+ + H2O => Ammonium + UMP in the cytosol. CMP deaminase (EC 3.5.4.12), encoded by WP_077585013.1.
- ATP + Ammonium + UTP => ADP + CTP + 2 H+ + Phosphate in the cytosol. CTP synthase  NH3 (EC 6.3.4.2), encoded by WP_023485239.1.
- H+ + H2O + 5-Methylcytosine <=> Ammonium + Thymine in the cytosol. 5-Methylcytosine aminohydrolase (EC 3.5.4.1), encoded by WP_023484057.1.